Clusters of the STRING functional association network
Organism: Methanosphaerula palustris E1-9c
Each line gives the genes, then the name.

MPAL_RS13315, MPAL_RS13320, MPAL_RS13325, MPAL_RS13330, MPAL_RS13335 -> CBS domain
MPAL_RS13260, MPAL_RS13265, MPAL_RS13280, MPAL_RS13285, MPAL_RS13290 -> Mixed, incl. DHHA1 domain, and Aminoacyl-tRNA synthetase, class II (G/ P/ S/T)
nrdD, MPAL_RS00050, MPAL_RS00055, thpR, cca, MPAL_RS00335, MPAL_RS00340, pyrG, MPAL_RS00365, MPAL_RS00370, MPAL_RS00375, MPAL_RS00380, brxD, MPAL_RS01485, MPAL_RS02970, MPAL_RS03680, dcd, cyaB, MPAL_RS12970 -> Mixed, incl. Pyrimidine metabolism, and Purine metabolism
nrdD, MPAL_RS00050, MPAL_RS00055, thpR, cca, pyrG, MPAL_RS01485, MPAL_RS03680, dcd, cyaB, MPAL_RS12970 -> Mixed, incl. Pyrimidine nucleoside triphosphate metabolic process, and Oxidoreductase activity, acting on CH or CH2 groups, disulfide as acceptor
nrdD, MPAL_RS00050, MPAL_RS03680, cyaB, MPAL_RS12970 -> Oxidoreductase activity, acting on CH or CH2 groups, disulfide as acceptor, and Glutathione oxidoreductase activity
MPAL_RS00335, MPAL_RS00340, MPAL_RS00365, MPAL_RS00370, MPAL_RS00375, MPAL_RS00380, brxD, MPAL_RS02970 -> Mixed, incl. AAA domain, and CDP-alcohol phosphatidyltransferase
top6A, top6B, hisS, MPAL_RS10990, MPAL_RS11005, MPAL_RS11010 -> Mixed, incl. DNA unwinding involved in DNA replication, and Anticodon-binding
MPAL_RS00195, lysA, hisC, MPAL_RS00350, trpF, trpA, trpB, MPAL_RS01100, trpD, MPAL_RS01110, MPAL_RS01115, dapF, MPAL_RS01720, MPAL_RS02040, MPAL_RS02140, hisE, dapB, dapB-2, dapA, pstA, hisF, hisI, asnB, argH, MPAL_RS06495, thrC, hisG, hisA, hisB, MPAL_RS09920, MPAL_RS09945, asd, mfnA, hisH, hisD, argG, argF, MPAL_RS12030, MPAL_RS12035, MPAL_RS12210, pyrI, MPAL_RS13015, aroC, aroE, aroA, MPAL_RS13035, MPAL_RS13040, aroB, aroA-2, aroA-3, katG, argC, argJ, argB -> Biosynthesis of amino acids
trpF, trpA, trpB, MPAL_RS01100, trpD, MPAL_RS01110, MPAL_RS01115, MPAL_RS01720, hisE, pstA, hisF, hisI, hisG, hisA, hisB, MPAL_RS09920, hisH, hisD, MPAL_RS13015, aroC, aroE, aroA, MPAL_RS13035, MPAL_RS13040, aroB, aroA-2, aroA-3 -> Phenylalanine, tyrosine and tryptophan biosynthesis, and Histidine metabolism
trpF, trpA, trpB, MPAL_RS01100, trpD, MPAL_RS01110, MPAL_RS01115, pstA, MPAL_RS09920, MPAL_RS13015, aroC, aroE, aroA, MPAL_RS13035, MPAL_RS13040, aroB, aroA-2, aroA-3 -> Aromatic amino acid family biosynthetic process
MPAL_RS09920, aroC, aroE, aroA, MPAL_RS13035, MPAL_RS13040 -> Chorismate metabolic process, and Aromatic amino acid family biosynthetic process, prephenate pathway
trpF, trpA, trpB, trpD, MPAL_RS01110, MPAL_RS01115 -> Amine biosynthetic process
hisF, hisA, hisB, hisH, hisD -> Histidine metabolism
MPAL_RS00195, lysA, hisC, MPAL_RS00350, dapF, MPAL_RS02040, MPAL_RS02140, dapB, dapB-2, dapA, asnB, argH, MPAL_RS06495, thrC, MPAL_RS09945, asd, mfnA, argG, argF, MPAL_RS12030, MPAL_RS12035, MPAL_RS12210, pyrI, katG, argC, argJ, argB -> Arginine biosynthesis, and Lysine biosynthesis
MPAL_RS00195, lysA, MPAL_RS00350, dapF, MPAL_RS02040, dapB, dapB-2, dapA, argH, thrC, MPAL_RS09945, asd, argG, argF, MPAL_RS12210, argC, argJ, argB -> Lysine biosynthesis, and Arginine biosynthesis
MPAL_RS00195, lysA, dapF, MPAL_RS02040, dapB, dapB-2, dapA, thrC, MPAL_RS09945, asd, MPAL_RS12210 -> Lysine biosynthesis
MPAL_RS00195, lysA, dapF, dapB, dapB-2, dapA -> Lysine biosynthesis
MPAL_RS00350, argH, argG, argC, argJ, argB -> Arginine biosynthesis
asnB, MPAL_RS06495, mfnA, MPAL_RS12030, MPAL_RS12035, pyrI -> Asparagine synthase, and Tyrosine metabolism
pyrF, guaAB, thyA, purL, purF, purM, purE, ndk, purN, surE, rdgB, folD, glyA, MPAL_RS04070, MPAL_RS04360, MPAL_RS04420, purS, purQ, MPAL_RS05425, guaAA, purB, MPAL_RS08625, pyrD, MPAL_RS08675, gltA, MPAL_RS09115, pyrH, guaB, tmk, hpt, purA, carA, carB, purH, purD, pyrE, pyrB -> Ribonucleoside monophosphate biosynthetic process, and Pyrimidine metabolism
pyrF, purL, purF, purM, purE, purN, folD, glyA, MPAL_RS04070, purS, purQ, purB, MPAL_RS08625, pyrD, MPAL_RS08675, gltA, MPAL_RS09115, purA, carA, carB, purH, purD, pyrE, pyrB -> Ribonucleoside monophosphate biosynthetic process, and Tetrahydrofolate interconversion
